Lipoprotein biosynthesis (N-acyl transfer) in Prauserella rugosa

Class: Protein modification. Proteins placed by automatic annotation (unreviewed entries).

Member: apolipoprotein N-acyltransferase (EC 2.3.1.269). Genes: lnt (JD82_01105, A0A660C707)
  N-terminal S-1,2-diacyl-sn-glyceryl-L-cysteinyl-[lipoprotein] + a glycerophospholipid = N-acyl-S-1,2-diacyl-sn-glyceryl-L-cysteinyl-[lipoprotein] + a 2-acyl-sn-glycero-3-phospholipid + H(+) [RHEA:48228]
